Organism: Nocardioides thalensis. Proteins placed by automatic annotation (unreviewed entries).

Member: pyridoxal 5'-phosphate synthase (glutamine hydrolyzing) (EC 4.3.3.6). Genes: pdxS (HNR19_002304, A0A853C3L2)
  aldehydo-D-ribose 5-phosphate + D-glyceraldehyde 3-phosphate + L-glutamine = pyridoxal 5'-phosphate + L-glutamate + phosphate + 3 H2O + H(+) [RHEA:31507]
Member: pyridoxal 5'-phosphate synthase (glutamine hydrolyzing) (EC 4.3.3.6); glutaminase (EC 3.5.1.2). Genes: pdxT (HNR19_002296, A0A853C4Y9)
  aldehydo-D-ribose 5-phosphate + D-glyceraldehyde 3-phosphate + L-glutamine = pyridoxal 5'-phosphate + L-glutamate + phosphate + 3 H2O + H(+) [RHEA:31507]
  L-glutamine + H2O = L-glutamate + NH4(+) [RHEA:15889]

Pathway: pyridoxal 5'-phosphate biosynthesis (cofactor biosynthesis) in Nocardioides thalensis.
